Organism: Candidatus Nitrosopumilus koreensis AR1, genome GCF_000299365.1 (Nitrososphaerota); 4 of 9 orthologous groups of one pathway present.

- UbiD, 3-polyprenyl-4-hydroxybenzoate decarboxylase catalytic subunit (COG0043; EC 4.1.1.98): NKOR_RS02860 (WP_014962858.1, 480 aa), NKOR_RS08640 (WP_014963969.1, 443 aa)
  a 4-hydroxy-3-(all-trans-polyprenyl)benzoate + H(+) = a 2-(all-trans-polyprenyl)phenol + CO2
- UbiX, 3-polyprenyl-4-hydroxybenzoate decarboxylase partner subunit (COG0163; EC 2.5.1.129): NKOR_RS04210 (WP_014963126.1, 185 aa)
  dimethylallyl phosphate + FMNH2 = prenylated FMNH2 + phosphate
- AarF, Probable protein kinase of UbiI (COG0661): NKOR_RS09015 (WP_014964043.1, 514 aa)
- UbiG, 2-polyprenyl-6-hydroxyphenol methylase (COG2227; EC 2.1.1.222): NKOR_RS00460 (WP_232203005.1, 406 aa), NKOR_RS00490 (WP_014962411.1, 299 aa), NKOR_RS00555 (WP_026089925.1, 137 aa), NKOR_RS07565 (WP_014963767.1, 288 aa)
  a 3-(all-trans-polyprenyl)benzene-1,2-diol + S-adenosyl-L-methionine = a 2-methoxy-6-(all-trans-polyprenyl)phenol + S-adenosyl-L-homocysteine + H(+)
Not found in this genome: UbiC (COG3161), UbiA (COG0382), UbiH (COG0654), COQ7 (COG2941), COQ4 (COG5031)

Pathway or system: Ubiquinone biosynthesis.
